# Alanine, aspartate and glutamate metabolism - Chlorobaculum parvum
KEGG pathway cpc00250
Organism: Chlorobaculum parvum (Prokaryotes > Bacteria > Chlorobiota > Chlorobaculum)
Derived from the reference map by orthology, which does not show that the pathway is active here.
Class: Metabolism > Amino acid metabolism

Reactions:
- Succinate semialdehyde => Succinate. Succinate semialdehyde + NAD+ + H2O <=> Succinate + NADH + H+ (R00713, EC 1.2.1.16). Catalysed by succinate-semialdehyde dehydrogenase / glutarate-semialdehyde dehydrogenase: Cpar_0386.
- Succinate semialdehyde => Succinate. Succinate semialdehyde + NADP+ + H2O <=> Succinate + NADPH + H+ (R00714, EC 1.2.1.16, 1.2.1.79). Catalysed by succinate-semialdehyde dehydrogenase / glutarate-semialdehyde dehydrogenase: Cpar_0386.
- L-Glutamate <=> Ammonia + 2-Oxoglutarate. L-Glutamate + NAD+ + H2O <=> 2-Oxoglutarate + Ammonia + NADH + H+ (R00243, EC 1.4.1.3). Catalysed by glutamate dehydrogenase (NAD(P)+): Cpar_1901.
- L-Glutamate <=> Ammonia + 2-Oxoglutarate. L-Glutamate + NADP+ + H2O <=> 2-Oxoglutarate + Ammonia + NADPH + H+ (R00248, EC 1.4.1.13, 1.4.1.3). Catalysed by glutamate dehydrogenase (NAD(P)+): Cpar_1901; glutamate synthase (NADPH) large chain: Cpar_1492; glutamate synthase (NADPH) small chain: Cpar_0468, Cpar_1491.
- L-Glutamine + 2-Oxoglutarate => L-Glutamate. 2 L-Glutamate + NADP+ <=> L-Glutamine + 2-Oxoglutarate + NADPH + H+ (R00114, EC 1.4.1.13). Catalysed by glutamate synthase (NADPH) large chain: Cpar_1492; glutamate synthase (NADPH) small chain: Cpar_0468, Cpar_1491.
- L-Glutamate => L-Glutamine. ATP + L-Glutamate + Ammonia <=> ADP + Orthophosphate + L-Glutamine (R00253, EC 6.3.1.2). Catalysed by glutamine synthetase: Cpar_0754.
- L-Glutamine => Ammonia + L-Glutamate. L-Glutamine + H2O <=> L-Glutamate + Ammonia (R00256, EC 3.5.1.2, 6.3.5.5). Catalysed by carbamoyl-phosphate synthase large subunit: Cpar_0517, Cpar_1520; carbamoyl-phosphate synthase small subunit: Cpar_1976; phosphoribosylformylglycinamidine synthase subunit PurQ / glutaminase: Cpar_0818.
- L-Glutamine => Carbamoyl phosphate. 2 ATP + L-Glutamine + HCO3- + H2O <=> 2 ADP + Orthophosphate + L-Glutamate + Carbamoyl phosphate (R00575, EC 6.3.5.5). Catalysed by carbamoyl-phosphate synthase large subunit: Cpar_0517, Cpar_1520; carbamoyl-phosphate synthase small subunit: Cpar_1976.
- L-Glutamine => D-Glucosamine 6-phosphate. L-Glutamine + D-Fructose 6-phosphate <=> L-Glutamate + D-Glucosamine 6-phosphate (R00768, EC 2.6.1.16). Catalysed by glutamine---fructose-6-phosphate transaminase (isomerizing): Cpar_0075.
- L-Glutamine => 5-Phosphoribosylamine. 5-Phosphoribosylamine + Diphosphate + L-Glutamate <=> L-Glutamine + 5-Phospho-alpha-D-ribose 1-diphosphate + H2O (R01072, EC 2.4.2.14). Catalysed by amidophosphoribosyltransferase: Cpar_1723.
- Pyruvate => L-Alanine. L-Alanine + NAD+ + H2O <=> Pyruvate + Ammonia + NADH + H+ (R00396, EC 1.4.1.1). Catalysed by alanine dehydrogenase: Cpar_0651, Cpar_0677.
- L-Aspartate <=> Oxaloacetate. L-Aspartate + 2-Oxoglutarate <=> Oxaloacetate + L-Glutamate (R00355, EC 2.6.1.1). Catalysed by aspartate aminotransferase: Cpar_1246.
- L-Aspartate => Oxaloacetate. L-Aspartate + H2O + Oxygen <=> Oxaloacetate + Ammonia + Hydrogen peroxide (R00357, EC 1.4.3.16). Catalysed by L-aspartate oxidase: Cpar_0585.
- L-Aspartate <=> L-Asparagine. ATP + L-Aspartate + L-Glutamine + H2O <=> AMP + Diphosphate + L-Asparagine + L-Glutamate (R00578, EC 6.3.5.4). Catalysed by asparagine synthase (glutamine-hydrolysing): Cpar_1424.
- L-Aspartate => N6-(1,2-Dicarboxyethyl)-AMP. GTP + IMP + L-Aspartate <=> GDP + Orthophosphate + N6-(1,2-Dicarboxyethyl)-AMP (R01135, EC 6.3.4.4). Catalysed by adenylosuccinate synthase: Cpar_0217.
- N6-(1,2-Dicarboxyethyl)-AMP => Fumarate. N6-(1,2-Dicarboxyethyl)-AMP <=> Fumarate + AMP (R01083, EC 4.3.2.2). Catalysed by adenylosuccinate lyase: Cpar_1222.
- L-Aspartate => N-Carbamoyl-L-aspartate. Carbamoyl phosphate + L-Aspartate <=> Orthophosphate + N-Carbamoyl-L-aspartate (R01397, EC 2.1.3.2). Catalysed by aspartate carbamoyltransferase catalytic subunit: Cpar_1641.
- L-Aspartate => N-(L-Arginino)succinate. ATP + L-Citrulline + L-Aspartate <=> AMP + Diphosphate + N-(L-Arginino)succinate (R01954, EC 6.3.4.5). Catalysed by argininosuccinate synthase: Cpar_0986.
- N-(L-Arginino)succinate => Fumarate. N-(L-Arginino)succinate <=> Fumarate + L-Arginine (R01086, EC 4.3.2.1). Catalysed by argininosuccinate lyase: Cpar_0985.
